N-acetylneuraminate degradation in Peptacetobacter hominis

Class: Amino-sugar metabolism. Proteins placed by automatic annotation (unreviewed entries).

Sub-pathway: D-fructose 6-phosphate from N-acetylneuraminate
Step 3 of 5: N-acylglucosamine-6-phosphate 2-epimerase (EC 5.1.3.9). Genes: nanE (EXD82_00950, A0A544QYT1)
  an N-acyl-D-glucosamine 6-phosphate = an N-acyl-D-mannosamine 6-phosphate [RHEA:23932]
Step 5 of 5: glucosamine-6-phosphate deaminase (EC 3.5.99.6). Genes: nagB (EXD82_04180, A0A544QVW0)
  alpha-D-glucosamine 6-phosphate + H2O = beta-D-fructose 6-phosphate + NH4(+) [RHEA:12172]
